Organism: Denitrobaculum tricleocarpae. Proteins placed by automatic annotation (unreviewed entries).

Sub-pathway: L-kynurenine from L-tryptophan
Step 1 of 2: tryptophan 2,3-dioxygenase (EC 1.13.11.11). Genes: kynA (FKG95_11360, A0A545TU58)
  L-tryptophan + O2 = N-formyl-L-kynurenine [RHEA:24536]
Step 2 of 2: arylformamidase (EC 3.5.1.9). Genes: kynB (FKG95_11350, A0A545TU49)
  N-formyl-L-kynurenine + H2O = L-kynurenine + formate + H(+) [RHEA:13009]

Pathway: L-tryptophan degradation via kynurenine pathway (amino-acid degradation) in Denitrobaculum tricleocarpae.
